CDP-diacylglycerol biosynthesis in Fluviispira multicolorata

Class: Phospholipid metabolism. Proteins placed by automatic annotation (unreviewed entries).

Sub-pathway: CDP-diacylglycerol from sn-glycerol 3-phosphate
Step 1 of 3: glycerol-3-phosphate 1-O-acyltransferase (EC 2.3.1.15). Genes: GCL57_04115 (A0A833JDC8)
  sn-glycerol 3-phosphate + an acyl-CoA = a 1-acyl-sn-glycero-3-phosphate + CoA [RHEA:15325]
Step 2 of 3: 1-acylglycerol-3-phosphate O-acyltransferase (EC 2.3.1.51). Genes: GCL57_03180 (A0A833JFG1), GCL57_14335 (A0A833N5H2)
  a 1-acyl-sn-glycero-3-phosphate + an acyl-CoA = a 1,2-diacyl-sn-glycero-3-phosphate + CoA [RHEA:19709]
Step 3 of 3: phosphatidate cytidylyltransferase (EC 2.7.7.41). Genes: GCL57_04355 (A0A833N202)
  a 1,2-diacyl-sn-glycero-3-phosphate + CTP + H(+) = a CDP-1,2-diacyl-sn-glycerol + diphosphate [RHEA:16229]
